Organism: Cenchrus purpureus
Source: MapMan bin assignment (PLAZA 5.0)

Genes assigned to this bin (7):
GWHGAORA013130, GWHGAORA052463, GWHGAORA043467, GWHGAORA043312, GWHGAORA001481, GWHGAORA013114, GWHGAORA018005

MapMan bin: Redox homeostasis > ascorbate-based redox regulation > ascorbate metabolism > L-galactose biosynthesis pathway > GDP-D-mannose-epimerase (GME)
Identifier: 10.5.6.1.4
Parent bin: Redox homeostasis > ascorbate-based redox regulation > ascorbate metabolism > L-galactose biosynthesis pathway
